Organism: Rothia kristinae. Proteins placed by automatic annotation (unreviewed entries).

Sub-pathway: sn-glycerol 3-phosphate from glycerol
Step 1 of 1: glycerol kinase (EC 2.7.1.30). Genes: glpK (AN277_0207175, A0A199NSW9)
  glycerol + ATP = sn-glycerol 3-phosphate + ADP + H(+) [RHEA:21644]

Pathway: glycerol degradation via glycerol kinase pathway (polyol metabolism) in Rothia kristinae.
